L-alanine degradation via dehydrogenase pathway in Compostibacillus humi

Class: Amino-acid degradation. Proteins placed by automatic annotation (unreviewed entries).

Sub-pathway: NH(3) and pyruvate from L-alanine
Step 1 of 1: alanine dehydrogenase (EC 1.4.1.1). Genes: ald (GCM10010978_15160, A0A8J2ZS44)
  L-alanine + NAD(+) + H2O = pyruvate + NH4(+) + NADH + H(+) [RHEA:18405]
